# Valine, leucine and isoleucine biosynthesis - Dermatophagoides pteronyssinus (European house dust mite)
KEGG pathway dpte00290
Organism: Dermatophagoides pteronyssinus (European house dust mite) (Eukaryotes > Animals > other Arthropods > Chelicerates)
Projected from a reference pathway through KEGG orthologs, so not all of it need apply to this organism.
Class: Metabolism > Amino acid metabolism

## Reactions
  3-Methyl-2-oxobutanoic acid => L-Valine. L-Valine + 2-Oxoglutarate <=> 3-Methyl-2-oxobutanoic acid + L-Glutamate (R01214, EC 2.6.1.42). Catalysed by branched-chain amino acid aminotransferase: Bcat (113799586).
  (S)-3-Methyl-2-oxopentanoic acid => L-Isoleucine. L-Isoleucine + 2-Oxoglutarate <=> (S)-3-Methyl-2-oxopentanoic acid + L-Glutamate (R02199, EC 2.6.1.42). Catalysed by branched-chain amino acid aminotransferase: Bcat.
  L-Threonine => 2-Oxobutanoate. L-Threonine <=> 2-Oxobutanoate + Ammonia (R00996, EC 4.3.1.19). Catalysed by L-serine/L-threonine ammonia-lyase: 113790729.
  L-Leucine <=> 4-Methyl-2-oxopentanoate. L-Leucine + 2-Oxoglutarate <=> 4-Methyl-2-oxopentanoate + L-Glutamate (R01090, EC 2.6.1.42). Catalysed by branched-chain amino acid aminotransferase: Bcat.

## Compounds on the reference map, across all species
Pyruvate; Acetyl-CoA; 2-Oxobutanoate; L-Leucine; 3-Methyl-2-oxobutanoic acid; L-Valine; L-Threonine; 4-Methyl-2-oxopentanoate; L-Isoleucine; (S)-3-Methyl-2-oxopentanoic acid; 2-Methylmaleate; alpha-Isopropylmalate; (R)-2-Methylmalate; 2-Isopropylmaleate; 3-Hydroxy-3-methyl-2-oxobutanoic acid; (2S)-2-Isopropyl-3-oxosuccinate; (R)-2,3-Dihydroxy-3-methylbutanoate; (2R,3S)-3-Isopropylmalate; (S)-2-Aceto-2-hydroxybutanoate; (R)-2,3-Dihydroxy-3-methylpentanoate; (S)-2-Acetolactate; D-erythro-3-Methylmalate; (R)-3-Hydroxy-3-methyl-2-oxopentanoate

## Related pathways
  Glycine, serine and threonine metabolism; Valine, leucine and isoleucine degradation; Pyruvate metabolism
